Pentose phosphate pathway in Crassaminicella indica 143-21

Genome GCF_019203185.1 (Clostridia); 4 of 8 orthologous groups present.

- Pgl, 6-phosphogluconolactonase (COG0363; EC 3.1.1.31): KVH43_RS00015 (WP_218282962.1, 251 aa)
- Rpe, Ribulose-5-phosphate 3-epimerase (COG0036; EC 5.1.3.1): KVH43_RS10965 (WP_218282567.1, 218 aa)
- RpiB, Ribose 5-phosphate isomerase B (COG0698; EC 5.3.1.6): KVH43_RS13185 (WP_255547797.1, 149 aa)
- TalB, Transaldolase (COG0176; EC 2.2.1.2): KVH43_RS03180 (WP_218283433.1, 212 aa)
Not found in this genome: Zwf (COG0364), Gnd (COG0362), RpiA (COG0120), TktA (COG0021)
